Urea cycle in Yoonia maricola

Class: Nitrogen metabolism. Proteins placed by automatic annotation (unreviewed entries).

Sub-pathway: L-ornithine and urea from L-arginine
Step 1 of 1: arginase (EC 3.5.3.1). Genes: BC777_0662 (A0A2M8WLL6)
  L-arginine + H2O = urea + L-ornithine [RHEA:20569]
